Protoporphyrin-IX biosynthesis in Methanosarcina acetivorans C2A

Class: Porphyrin-containing compound metabolism. Proteins placed by automatic annotation (unreviewed entries).

Sub-pathway: coproporphyrinogen-III from 5-aminolevulinate
Step 1 of 4: porphobilinogen synthase (EC 4.2.1.24). Genes: hemB (MA_0578, Q8TT59)
  2 5-aminolevulinate = porphobilinogen + 2 H2O + H(+) [RHEA:24064]
